Pathway: Methane metabolism - Streptomyces alfalfae
KEGG pathway ssia00680
Organism: Streptomyces alfalfae (Prokaryotes > Bacteria > Actinomycetota > Streptomyces)
Derived from the reference map by orthology, which does not show that the pathway is active here.
Class: Metabolism > Energy metabolism

Methane is metabolized principally by methanotrophs and methanogens in the global carbon cycle. Methanotrophs consume methane as the only source of carbon, while methanogens produce methane as a metabolic byproduct. Methylotrophs, which are microorganisms that can obtain energy for growth by oxidizing one-carbon compounds, such as methanol and methane, are situated between methanotrophs and methanogens. Methanogens can obtain energy for growth by converting a limited number of substrates to methane under anaerobic conditions. Three types of methanogenic pathways are known: CO2 to methane, methanol to methane, and acetate to methane. Methanogens use 2-mercaptoethanesulfonate (CoM; coenzyme M) as the terminal methyl carrier in methanogenesis and have four enzymes for CoM biosynthesis. Coenzyme B-Coenzyme M heterodisulfide reductase (Hdr), requiring for the final reaction steps of methanogenic pathway, is divided into two types: cytoplasmic HdrABC in most methanogens and membrane-bound HdrED in Methanosarcina species. In methanotrophs and methyltrophs methane is oxidized to form formaldehyde, which is at the diverging point for further oxidation to CO2 for energy source and assimilation for biosynthesis. There are three pathways that convert formaldehyde to C2 or C3 compounds: serine pathway, ribulose monophosphate pathway, and xylulose monophosphate pathway. The first two pathways are found in prokaryotes and the third is found in yeast. As a special case of methylotrophs, various amines can be used as carbon sources in trimethylamine metabolism.

## Serine biosynthesis, glycerate-3P => serine (module M00020, complete in this genome)
(1) 3-Phospho-D-glycerate => 3-Phosphonooxypyruvate. 3-Phospho-D-glycerate + NAD+ <=> 3-Phosphonooxypyruvate + NADH + H+ (R01513, EC 1.1.1.95). Catalysed by D-3-phosphoglycerate dehydrogenase / 2-oxoglutarate reductase: A7J05_11265.
(2) 3-Phosphonooxypyruvate => O-Phospho-L-serine. O-Phospho-L-serine + 2-Oxoglutarate <=> 3-Phosphonooxypyruvate + L-Glutamate (R04173, EC 2.6.1.52). Catalysed by phosphoserine aminotransferase: A7J05_19950.
(3) O-Phospho-L-serine => L-Serine. O-Phospho-L-serine + H2O <=> L-Serine + Orthophosphate (R00582, EC 3.1.3.3). Catalysed by phosphoserine phosphatase: A7J05_18105, A7J05_27890.

## Formaldehyde assimilation, ribulose monophosphate pathway (module M00345, partly present)
(1) D-Ribulose 5-phosphate + Formaldehyde => D-arabino-Hex-3-ulose 6-phosphate. Reaction R05338. No gene is listed for this step.
(2) D-arabino-Hex-3-ulose 6-phosphate => D-Fructose 6-phosphate. Reaction R05339. No gene is listed for this step.
(3) D-Fructose 6-phosphate => D-Fructose 1,6-bisphosphate. ATP + D-Fructose 6-phosphate <=> ADP + D-Fructose 1,6-bisphosphate (R00756, EC 2.7.1.11). Catalysed by ATP-dependent phosphofructokinase / diphosphate-dependent phosphofructokinase: A7J05_11720, A7J05_26280, A7J05_32185.
(4) D-Fructose 1,6-bisphosphate <=> D-Glyceraldehyde 3-phosphate. D-Fructose 1,6-bisphosphate <=> Glycerone phosphate + D-Glyceraldehyde 3-phosphate (R01068, EC 4.1.2.13). Catalysed by fructose-bisphosphate aldolase, class II: A7J05_17230, A7J05_19615, A7J05_33025.

## Further reactions
* Glycine => L-Serine. 5,10-Methylenetetrahydrofolate + Glycine + H2O <=> Tetrahydrofolate + L-Serine (R00945, EC 2.1.2.1). Catalysed by glycine hydroxymethyltransferase: A7J05_11480, A7J05_12020.
* 2-Phospho-D-glycerate <=> Phosphoenolpyruvate. 2-Phospho-D-glycerate <=> Phosphoenolpyruvate + H2O (R00658, EC 4.2.1.11). Catalysed by enolase 1/2/3: A7J05_01370, A7J05_21240.
* Phosphoenolpyruvate => Oxaloacetate. Orthophosphate + Oxaloacetate <=> H2O + Phosphoenolpyruvate + CO2 (R00345, EC 4.1.1.31). Catalysed by phosphoenolpyruvate carboxylase: A7J05_21085.
* Oxaloacetate => (S)-Malate. (S)-Malate + NAD+ <=> Oxaloacetate + NADH + H+ (R00342, EC 1.1.1.37). Catalysed by malate dehydrogenase: A7J05_14480.
* Acetate <=> Acetyl phosphate. ATP + Acetate <=> ADP + Acetyl phosphate (R00315, EC 2.7.2.1). Catalysed by acetate kinase: A7J05_11730.
* Acetyl phosphate <=> Acetyl-CoA. Acetyl-CoA + Orthophosphate <=> CoA + Acetyl phosphate (R00230, EC 2.3.1.8). Catalysed by phosphate acetyltransferase: A7J05_11725.
* Acetate <=> Acetyl-CoA. ATP + Acetate + CoA <=> AMP + Diphosphate + Acetyl-CoA (R00235, EC 6.2.1.1). Catalysed by acetyl-CoA synthetase: A7J05_07900, A7J05_16720.
* 5-Amino-6-(1-D-ribitylamino)uracil => 5-Amino-5-(4-hydroxybenzyl)-6-(D-ribitylimino)-5,6-dihydrouracil. 5-Amino-6-(1-D-ribitylamino)uracil + L-Tyrosine + S-Adenosyl-L-methionine <=> 5-Amino-5-(4-hydroxybenzyl)-6-(D-ribitylimino)-5,6-dihydrouracil + Iminoglycine + L-Methionine + 5'-Deoxyadenosine (R12161, EC 2.5.1.147). Catalysed by FO synthase: fbiC (A7J05_20325).
* 5-Amino-5-(4-hydroxybenzyl)-6-(D-ribitylimino)-5,6-dihydrouracil => 7,8-Didemethyl-8-hydroxy-5-deazariboflavin. 5-Amino-5-(4-hydroxybenzyl)-6-(D-ribitylimino)-5,6-dihydrouracil + S-Adenosyl-L-methionine <=> 7,8-Didemethyl-8-hydroxy-5-deazariboflavin + Ammonia + L-Methionine + 5'-Deoxyadenosine (R12162, EC 4.3.1.32). Catalysed by FO synthase: fbiC.
* (2S)-Lactyl-2-diphospho-5'-guanosine + 7,8-Didemethyl-8-hydroxy-5-deazariboflavin => Coenzyme F420-0. 7,8-Didemethyl-8-hydroxy-5-deazariboflavin + (2S)-Lactyl-2-diphospho-5'-guanosine <=> Coenzyme F420-0 + GMP (R09398, EC 2.7.8.28). Catalysed by LPPG:FO 2-phospho-L-lactate transferase: A7J05_21725.
* Coenzyme F420-0 => Coenzyme F420-1. Coenzyme F420-0 + GTP + L-Glutamate <=> Coenzyme F420-1 + GDP + Orthophosphate (R09399, EC 6.3.2.31). Catalysed by dehydro coenzyme F420 reductase / coenzyme F420-0:L-glutamate ligase / coenzyme F420-1:gamma-L-glutamate ligase: A7J05_21720.
* Coenzyme F420-1 => Coenzyme F420. Coenzyme F420-1 + GTP + L-Glutamate <=> Coenzyme F420 + GDP + Orthophosphate (R09400, EC 6.3.2.34). Catalysed by dehydro coenzyme F420 reductase / coenzyme F420-0:L-glutamate ligase / coenzyme F420-1:gamma-L-glutamate ligase: A7J05_21720.
* D-Glyceraldehyde 3-phosphate => (5-Formylfuran-3-yl)methyl phosphate. (5-Formylfuran-3-yl)methyl phosphate + Orthophosphate + 2 H2O <=> 2 D-Glyceraldehyde 3-phosphate (R10935, EC 4.2.3.153). Catalysed by (5-formylfuran-3-yl)methyl phosphate synthase: A7J05_34195.
* (2R)-O-Phospho-3-sulfolactate => (2R)-3-Sulfolactate. (2R)-O-Phospho-3-sulfolactate + H2O <=> (2R)-3-Sulfolactate + Orthophosphate (R05789, EC 3.1.3.71). Catalysed by 2-phosphosulfolactate phosphatase: A7J05_27625.
* (2R)-3-Sulfolactate => 3-Sulfopyruvate. (2R)-3-Sulfolactate + NAD+ <=> 3-Sulfopyruvate + NADH + H+ (R07136, EC 1.1.1.37). Catalysed by malate dehydrogenase: A7J05_14480.
* D-Fructose 1,6-bisphosphate => D-Fructose 6-phosphate. D-Fructose 1,6-bisphosphate + H2O <=> D-Fructose 6-phosphate + Orthophosphate (R00762, EC 3.1.3.11). Catalysed by fructose-1,6-bisphosphatase II: A7J05_13525.
* L-Serine => 5,10-Methylenetetrahydromethanopterin. L-Serine + 5,6,7,8-Tetrahydromethanopterin <=> 5,10-Methylenetetrahydromethanopterin + Glycine + H2O (R09099, EC 2.1.2.1). Catalysed by glycine hydroxymethyltransferase: A7J05_11480, A7J05_12020.
* 2-Phospho-D-glycerate <=> 3-Phospho-D-glycerate (R01518, EC 5.4.2.11). Catalysed by 2,3-bisphosphoglycerate-dependent phosphoglycerate mutase: A7J05_19425; 2,3-bisphosphoglycerate-dependent phosphoglycerate mutase: A7J05_35765.
* Enolpyruvoyl-2-diphospho-5'-guanosine + 7,8-Didemethyl-8-hydroxy-5-deazariboflavin => Dehydro coenzyme F420-0. Enolpyruvoyl-2-diphospho-5'-guanosine + 7,8-Didemethyl-8-hydroxy-5-deazariboflavin <=> GMP + Dehydro coenzyme F420-0 (R12648, EC 2.7.8.28). Catalysed by LPPG:FO 2-phospho-L-lactate transferase: A7J05_21725.
* Dehydro coenzyme F420-0 => Coenzyme F420-0. Coenzyme F420-0 + FMN <=> Dehydro coenzyme F420-0 + Reduced FMN (R12720, EC 1.3.8.17). Catalysed by dehydro coenzyme F420 reductase / coenzyme F420-0:L-glutamate ligase / coenzyme F420-1:gamma-L-glutamate ligase: A7J05_21720.
* S-(Hydroxymethyl)glutathione => S-Formylglutathione. S-(Hydroxymethyl)glutathione + NAD+ <=> S-Formylglutathione + NADH + H+ (R06983, EC 1.1.1.284). Catalysed by S-(hydroxymethyl)glutathione dehydrogenase / alcohol dehydrogenase: A7J05_25360, A7J05_28435.
* Methylamine => N-Methyl-L-glutamate. Methylamine + L-Glutamate <=> Ammonia + N-Methyl-L-glutamate (R01586, EC 2.1.1.21). Catalysed by methylamine---glutamate N-methyltransferase subunit C: A7J05_03145.

## Compounds on the reference map, across all species
CO2; Pyruvate; Acetyl-CoA; Acetate; Oxaloacetate; Glycine; Glyoxylate; Formate; L-Serine; Formaldehyde; Phosphoenolpyruvate; L-Tyrosine; D-Fructose 6-phosphate; Tetrahydrofolate; Glycerone phosphate; D-Glyceraldehyde 3-phosphate; Methanol; 5,10-Methylenetetrahydrofolate; (S)-Malate; Hydroxypyruvate; Glycerone; 3-Phospho-D-glycerate; D-Ribulose 5-phosphate; Methylamine; Acetyl phosphate; D-Xylulose 5-phosphate; CO; D-Glycerate; 2-Oxoadipate; D-Fructose 1,6-bisphosphate; Tyramine; Dimethylamine; Trimethylamine; Sulfoacetaldehyde; 2-Phospho-D-glycerate; Methanofuran; Coenzyme F420; Formylmethanofuran; O-Phospho-L-serine; S-Formylglutathione; N-Methyl-L-glutamate; Reduced coenzyme F420; Trimethylamine N-oxide; 5,6,7,8-Tetrahydromethanopterin; 5-Formyl-5,6,7,8-tetrahydromethanopterin; Methane; 3-Phosphonooxypyruvate; Coenzyme M; 2-(Methylthio)ethanesulfonate; 5,10-Methenyltetrahydromethanopterin; L-Malyl-CoA; 5,10-Methylenetetrahydromethanopterin; 5-Methyl-5,6,7,8-tetrahydromethanopterin; Coenzyme B; 5-Amino-6-(1-D-ribitylamino)uracil; Coenzyme M 7-mercaptoheptanoylthreonine-phosphate heterodisulfide; 3-Sulfopyruvate; D-arabino-Hex-3-ulose 6-phosphate; (2R)-O-Phospho-3-sulfolactate; (2R)-3-Sulfolactate; S-(Hydroxymethyl)glutathione; (R)-(Homo)2-citrate; 2-Oxopimelate; 2-Oxosuberate; 7-Oxoheptanoic acid; 7-Mercaptoheptanoic acid; 7-Mercaptoheptanoylthreonine; (-)-threo-Iso(homo)2-citrate; (R)-(Homo)3-citrate; (-)-threo-Iso(homo)3-citrate; 5-Methyl-H4SPT; Tetrahydrosarcinapterin; Coenzyme F420-3; Coenzyme F420-1; Coenzyme F420-0; 7,8-Didemethyl-8-hydroxy-5-deazariboflavin; (2S)-Lactyl-2-diphospho-5'-guanosine; (2S)-2-Phospholactate; cis-(Homo)2-aconitate; cis-(Homo)3-aconitate; gamma-Glutamyltyramine; (5-Formylfuran-3-yl)methyl phosphate; [5-(Aminomethyl)furan-3-yl]methyl phosphate; [5-(Aminomethyl)furan-3-yl]methyl diphosphate; (4-{4-[2-(gamma-L-Glutamylamino)ethyl]phenoxymethyl}furan-2-yl)methanamine; 5-Amino-5-(4-hydroxybenzyl)-6-(D-ribitylimino)-5,6-dihydrouracil; Dehydro coenzyme F420-0; Enolpyruvoyl-2-diphospho-5'-guanosine

## Modules complete in this genome
* Serine biosynthesis, glycerate-3P => serine (M00020)

## Related pathways
* Glycolysis / Gluconeogenesis; Pentose phosphate pathway; Glycine, serine and threonine metabolism; Lysine biosynthesis; Glyoxylate and dicarboxylate metabolism; Other carbon fixation pathways; Riboflavin metabolism; Folate biosynthesis; Nitrogen metabolism; Sulfur metabolism
